Pathway: Sulfur relay system - Novosphingobium resinovorum
KEGG pathway nre04122
Organism: Novosphingobium resinovorum (Prokaryotes > Bacteria > Alphaproteobacteria > Novosphingobium)
Derived from the reference map by orthology, which does not show that the pathway is active here.
Class: Genetic Information Processing > Folding, sorting and degradation

Ubiquitin and ubiquitin-like proteins (Ubls) are signalling messengers that control many cellular functions, such as cell proliferation, apoptosis, and DNA repair. It is suggested that Ub-protein modification evolved from prokaryotic sulfurtransfer systems. Molybdenum cofactor (Moco) and thiamin are sulfur-containing cofactors whose biosynthesis includes a key sulfur transfer step that uses unique sulfur carrier proteins, MoaD and ThiS. Ubiquitin, MoaD, and ThiS are all structurally related proteins whose C-termini are activated through adenylation by homologous E1-like enzymes. s2T biosynthesis may share similar chemistry with Moco and thiamin synthesis. In Saccharomyces cerevisiae, Urm1 and Uba4 function as part of a ubl protein conjugation system, though they have sequence homology to bacterial sulfur-transfer enzymes and the ability to function in sulfur transfer.

Interactions and regulation (reference wiring, genes placed by orthology):
* BES08_04560 [iscS]/BES08_04565 [iscS] activates BES08_12630 [TST].
* BES08_15750 [moaD] binds BES08_10175 [moeB].
* BES08_15750 [moaD] activates BES08_15755 [MOCS2B].
* BES08_04560 [iscS]/BES08_04565 [iscS] activates BES08_10175 [moeB].

Genes:
* BES08_04560: aminotransferase [K04487; EC 2.8.1.7]
* BES08_04565: aminotransferase [K04487; EC 2.8.1.7]
* BES08_12630: 3-mercaptopyruvate sulfurtransferase [K01011; EC 2.8.1.1, 2.8.1.2]
* BES08_13345: tRNA 2-thiouridine(34) synthase MnmA [K00566; EC 2.8.1.13]
* BES08_15755: molybdopterin converting factor [K03635; EC 2.8.1.12]
* BES08_15745: cyclic pyranopterin phosphate synthase MoaA [K03639; EC 4.1.99.22]
* BES08_15750: molybdopterin synthase sulfur carrier subunit [K03636]
* BES08_10175: molybdopterin biosynthesis protein MoeB [K21029; EC 2.7.7.80]
* BES08_03225: molybdenum cofactor biosynthesis protein C [K03637; EC 4.6.1.17]
* BES08_01960: molybdenum cofactor biosynthesis protein B [K03638; EC 2.7.7.75]
* BES08_13255: thiamine biosynthesis protein ThiS [K03154]
